Copper metabolism
Danio rerio pathway, WikiPathways WP5189
This pathway was inferred from Homo sapiens pathway WP5189.gpml (WP5189_r140420) with a 100.0% conversion rate.
Classified as: Wilson disease; X-linked distal spinal muscular atrophy 3; MEDNIK syndrome; occipital horn syndrome; enterocyte; hepatocyte; copper homeostasis pathway; Menkes disease

This pathway shows copper metabolism and translocation for two cell types (enterocytes and hepatocytes), as well as associated disorders for transportation of copper to vesicles.
Copper is an essential trace element required for the functioning of metalloenzymes. Copper is ingested through diet, absorbed by enterocytes in the intestinal walls, and sent to hepatocytes via the hepatic portal system. 

This pathway model was constructed using chapter 39 of the book "Physician's Guide to the Diagnosis, Treatment, and Follow-Up of Inherited Metabolic Diseases (first edition)" by Blau (ISBN 3642403360)

How the pathway is wired (the order is not curated; it follows the arrows of the diagram):
1. Cu²⁺ leads to Cu⁺ (catalysed by Reductase)
2. Cu²⁺ -- Cu²⁺ [enterocyte] (catalysed by slc11a2)
3. Cu⁺ -- Cu⁺ [enterocyte] (catalysed by slc31a1 [enterocyte])
4. Cu⁺ [enterocyte] -- Cu⁺ [vesicle] (catalysed by atp7a [enterocyte]; linked disease: X-linked distal spinal muscular atrophy, Occipital horn syndrome, Menkes disease)
5. Cu⁺ [vesicle] -- Cu⁺
6. Cu²⁺ -- Cu²⁺ [hepatocyte] (catalysed by slc11a2 [hepatocyte])
7. Cu⁺ -- Cu⁺ [hepatocyte] (catalysed by slc31a1 [hepatocyte])
8. Cu⁺ [hepatocyte] -- Cu⁺ [vesicle] (catalysed by atp7b [hepatocyte]; linked disease: Wilson disease, MEDNIK syndrome)

Members (4): atp7a, atp7b, slc11a2, slc31a1

Compounds: Cu²⁺ (CHEBI:29036), Cu⁺ (CHEBI:49552)

Diagram labels: Bile; vesicle; Enterocyte; Hepatocyte; Blood
Notes on components:
- slc11a2: SLC11A2 is the gene for DMT1 used in copper uptake
- Reductase: The reductase used for copper reduction prior to entering the cell via CTR1 channels for mammals are unknown (5). Two possible RHEA IDs: 22149 and 18702
- slc31a1: obtained from SLC31A1
Literature for components:
- Reductase: PMID 35090891
References:
- Członkowska A et al. (2018) Wilson disease. Nat Rev Dis Primers. PMID 30190489
- Martinelli D et al. (2013) MEDNIK syndrome: a novel defect of copper metabolism treatable by zinc acetate therapy. Brain. PMID 23423674
- Yasmeen S et al. (2014) Occipital horn syndrome and classical Menkes Syndrome caused by deep intronic mutations, leading to the activation of ATP7A pseudo-exon. Eur J Hum Genet. PMID 24002164
- Bertini I et al. (2008) Menkes disease. Cell Mol Life Sci. PMID 17989919
- Kar S et al. (2022) Copper(II) import and reduction are dependent on His-Met clusters in the extracellular amino terminus of human copper transporter-1. J Biol Chem. PMID 35090891